Pathway: Xylene degradation - Terribacillus saccharophilus
KEGG pathway tap00622
Organism: Terribacillus saccharophilus (Prokaryotes > Bacteria > Bacilli > Terribacillus)
Projected from a reference pathway through KEGG orthologs, so not all of it need apply to this organism.
Class: Metabolism > Xenobiotics biodegradation and metabolism

[Reactions]
4-Methylbenzyl alcohol => p-Tolualdehyde. 4-Methylbenzyl alcohol + NAD+ <=> p-Tolualdehyde + NADH + H+ (R05282, EC 1.1.1.90). Catalysed by aryl-alcohol dehydrogenase: GZ22_13250.
2-Methylbenzyl alcohol => 2-Methylbenzaldehyde. 2-Methylbenzyl alcohol + NAD+ <=> 2-Methylbenzaldehyde + NADH + H+ (R05348, EC 1.1.1.90). Catalysed by aryl-alcohol dehydrogenase: GZ22_13250.
3-Methylbenzyl alcohol => 3-Methylbenzaldehyde. 3-Methylbenzyl alcohol + NAD+ <=> 3-Methylbenzaldehyde + NADH + H+ (R05347, EC 1.1.1.90). Catalysed by aryl-alcohol dehydrogenase: GZ22_13250.
2-Hydroxy-2,4-pentadienoate => 4-Hydroxy-2-oxopentanoate. 2-Hydroxy-2,4-pentadienoate + H2O <=> 4-Hydroxy-2-oxopentanoate (R02601, EC 4.2.1.80). Catalysed by 2-keto-4-pentenoate hydratase: GZ22_02750.
4-Methylcatechol => 2-Hydroxy-5-methyl-cis,cis-muconic semialdehyde. 4-Methylcatechol + Oxygen <=> 2-Hydroxy-5-methyl-cis,cis-muconic semialdehyde (R05295, EC 1.13.11.2). Catalysed by catechol 2,3-dioxygenase: GZ22_14055.
2-Hydroxy-5-methyl-cis,cis-muconate <=> 2-Oxo-5-methyl-cis-muconate (R05389, EC 5.3.2.6). Catalysed by 4-oxalocrotonate tautomerase: GZ22_17125.
2,3-Dihydroxytoluene => 2-Hydroxy-6-keto-2,4-heptadienoate. 2,3-Dihydroxytoluene + Oxygen <=> 2-Hydroxy-6-keto-2,4-heptadienoate (R04089, EC 1.13.11.2). Catalysed by catechol 2,3-dioxygenase: GZ22_14055.
